4-aminobutanoate degradation IV

Organism: Zea mays B73
Source: MaizeGDB_E2P2_B73 E2P2 pathway table (computationally predicted pathway/genome database)

Reactions in order:
1. 4-aminobutanoate + pyruvate => succinate semialdehyde + L-alanine (EC 2.6.1.96; RXN-6902)
   enzyme: 4-aminobutyrate--pyruvate transaminase, encoded by Zm00001eb070860, Zm00001eb091810, Zm00001eb093190, Zm00001eb134040, Zm00001eb171190, Zm00001eb187830, Zm00001eb193020, Zm00001eb233590, Zm00001eb233600, Zm00001eb281980, Zm00001eb307840, Zm00001eb339140, Zm00001eb361930, Zm00001eb430840
2. succinate semialdehyde + H2O + NAD+ => succinate + NADH + 2 H+ (EC 1.2.1.24; SUCCINATE-SEMIALDEHYDE-DEHYDROGENASE-RXN)
   enzyme: succinate-semialdehyde dehydrogenase (NAD(+)), encoded by Zm00001eb182460, Zm00001eb207050, Zm00001eb233300

Genes (17): Zm00001eb070860, Zm00001eb091810, Zm00001eb093190, Zm00001eb134040, Zm00001eb171190, Zm00001eb187830, Zm00001eb193020, Zm00001eb233590, Zm00001eb233600, Zm00001eb281980, Zm00001eb307840, Zm00001eb339140, Zm00001eb361930, Zm00001eb430840, Zm00001eb182460, Zm00001eb207050, Zm00001eb233300

Identifier: PWY-6473
Synonyms: GABA metabolism during fruit ripening; 4-aminobutyrate degradation IV; 4-aminobutanoic acid degradation IV
Pathway class: 4-Aminobutanoate Degradation
Evidence in the reference record: computational

Summary (from the reference record of this pathway):
General background: 4-aminobutyrate (syn. γ-aminobutyrate - GABA), a non-protein amino acid represents an important component of the free amino acid pool in plants [PMID 10529826]. It has been demonstrated that GABA is involved in many physiological incidents in plants such as stress protection, contribution to C:N balance, regulation of cytosolic pH, defense against pathogens, and a role of osmoregulation in the cell (for comprehensive review see [PMID 15003233]. In addition a new role has been attributed to GABA, the role of a signaling compound involved in plant glutamate regulation [PMID 14624837] [PMID 15003233]. About the pathway: The degradation of γ:-aminobutyrate (also referred to as GABA shunt) comprises basically three enzymatic steps, a decarboyxlation step from glutamate (compare L-glutamate degradation IV), a transamination step that converts GABA into succinic semialdehyde followed by a dehydrogenase that forms succinate. Succinate than may enter the TCA cycle II (plants and fungi) which is a central component of carbohydrate metabolism. The following enzyme, succinic semialdehyde dehydrogenase (SSADH) can catalyze the turnover of the semialdehyde to succinate either using NAD or NADP as cofactors. So far only the NAD-dependent succinic semialdehyde dehydrogenase has been identified and characterized in <Arabidopsis thaliana [PMID 12740438] [PMID 10517851]. Arabiodpsis mutants deficient in SSADH are characterized by the accumulation of reactive oxygen intermediates (ROI) that causes necrotic lesions and dwarfism. Moreover these plants accumulate γ-hydroxybutyrate a side product which may be the reason for observed aberrant phenotypes indicating a possible relationship between GABA shunt and the occurrence of ROI [PMID 15642352]. About This Pathway 4-aminobutanoate is a neurotransmitter inhibitor and is known to lower the blood pressure in humans [PMID 12627188]. The foods containing 4-aminobutanoate or GABA receives a lot of attention due to their known human health benefits. Wheat germ, wine and chocolate are some of the food products containing 4-aminobutanoate. Several plants synthesize GABA under stress conditions such as anaerobic conditions, low pH, low or high temperatures, darkness, and mechanical manipulation. GABA in plants provides protection against oxidative stress, and is also involved in pollen growth and development. Solanum lycopersicum plants have relatively higher levels of GABA [PMID 17955994], the molecular mechanism underlying GABA accumulation and catabolism is only now being revealed with several enzymes in this pathways being cloned and characterized [PMID 18713763]. It is currently assumed that the main GABA transaminase in plants utilizes pyruvate rather than 2-ketoglutarate. In Arabidopsis thaliana, only the AT3G22200-LER gene, which encodes a pyruvate-dependent transminase (GABA-TP), have been isolated. In an in vitro study, recombinant Arabidopsis GABA-TP used pyruvate and glyoxylate but not 2;-ketoglutarate as an amine acceptor. The GABA contents in flowers of an Arabidopsis GABA-TP-disrupted mutant were 100-fold higher than those measured in wild-type plants [PMID 12859897]. Transaminase activity has also been studied in soybean seeds, rice roots, tobacco leaves, radish mature leaves, tomato leaves and potato tubers, and in all of these cases, pyruvate-dependent activities were 1.2-19 times higher than 2-ketoglutarate-dependent activities [PMID 16658005, 16663565]. The dehydrogenases studied from plants so far appear to prefer NAD [PMID 18713763].
